AGORA2 Lachnospiraceae nov ERR2221285: Starch and sucrose metabolism
Organism: Lachnospiraceae nov ERR2221285
25 reactions and 45 genes.
Reactions are grouped by the subsystem they have in other AGORA2 strains.

1. 1,4-beta-D-Glucan glucohydrolase, EC 3.2.1.21
   cellobiose + H2O -> 2 D-glucose  (cytoplasm)
   Genes: ERR2221285.contigs.RAST.CDS.1976 or ERR2221285.contigs.RAST.CDS.4126 or ERR2221285.contigs.RAST.CDS.5195 or ERR2221285.contigs.RAST.CDS.5795 or ERR2221285.contigs.RAST.CDS.5176 or ERR2221285.contigs.RAST.CDS.119 or ERR2221285.contigs.RAST.CDS.162 or ERR2221285.contigs.RAST.CDS.1065 or ERR2221285.contigs.RAST.CDS.1858 or ERR2221285.contigs.RAST.CDS.4075 or ERR2221285.contigs.RAST.CDS.5991 or ERR2221285.contigs.RAST.CDS.375 or ERR2221285.contigs.RAST.CDS.1089 or ERR2221285.contigs.RAST.CDS.5574 or ERR2221285.contigs.RAST.CDS.6037 or ERR2221285.contigs.RAST.CDS.2512 or ERR2221285.contigs.RAST.CDS.5499 or ERR2221285.contigs.RAST.CDS.1554
   MetaNetX MNXR6106

2. beta-glucosidase (methyl-alpha-D-glucoside), EC 3.2.1.21
   H2O + alpha-Methyl-D-glucoside <-> D-glucose + methanol  (cytoplasm)
   Genes: ERR2221285.contigs.RAST.CDS.4075 or ERR2221285.contigs.RAST.CDS.1089 or ERR2221285.contigs.RAST.CDS.5991 or ERR2221285.contigs.RAST.CDS.375 or ERR2221285.contigs.RAST.CDS.6037 or ERR2221285.contigs.RAST.CDS.2512 or ERR2221285.contigs.RAST.CDS.5574 or ERR2221285.contigs.RAST.CDS.1554 or ERR2221285.contigs.RAST.CDS.5499 or ERR2221285.contigs.RAST.CDS.1976 or ERR2221285.contigs.RAST.CDS.5195 or ERR2221285.contigs.RAST.CDS.4126 or ERR2221285.contigs.RAST.CDS.119 or ERR2221285.contigs.RAST.CDS.5795 or ERR2221285.contigs.RAST.CDS.5176 or ERR2221285.contigs.RAST.CDS.162 or ERR2221285.contigs.RAST.CDS.1065 or ERR2221285.contigs.RAST.CDS.1858
   MetaNetX MNXR94312

3. beta-glucosidase, EC 3.2.1.21
   H2O + beta-Methylglucoside <-> D-glucose + methanol  (cytoplasm)
   Genes: ERR2221285.contigs.RAST.CDS.5499 or ERR2221285.contigs.RAST.CDS.1554 or ERR2221285.contigs.RAST.CDS.5574 or ERR2221285.contigs.RAST.CDS.2512 or ERR2221285.contigs.RAST.CDS.6037 or ERR2221285.contigs.RAST.CDS.375 or ERR2221285.contigs.RAST.CDS.5991 or ERR2221285.contigs.RAST.CDS.1089 or ERR2221285.contigs.RAST.CDS.4075 or ERR2221285.contigs.RAST.CDS.162 or ERR2221285.contigs.RAST.CDS.1065 or ERR2221285.contigs.RAST.CDS.1858 or ERR2221285.contigs.RAST.CDS.5795 or ERR2221285.contigs.RAST.CDS.5176 or ERR2221285.contigs.RAST.CDS.119 or ERR2221285.contigs.RAST.CDS.4126 or ERR2221285.contigs.RAST.CDS.5195 or ERR2221285.contigs.RAST.CDS.1976
   MetaNetX MNXR94313

4. Maltose phosphorylase, EC 2.4.1.8
   Maltose + phosphate <-> beta D-Glucose 1-phosphate + D-glucose  (cytoplasm)
   Genes: (ERR2221285.contigs.RAST.CDS.3691 or ERR2221285.contigs.RAST.CDS.1835 or ERR2221285.contigs.RAST.CDS.3174 or ERR2221285.contigs.RAST.CDS.2153 or ERR2221285.contigs.RAST.CDS.5847 or ERR2221285.contigs.RAST.CDS.2736) and (ERR2221285.contigs.RAST.CDS.3691 or ERR2221285.contigs.RAST.CDS.1835 or ERR2221285.contigs.RAST.CDS.3174 or ERR2221285.contigs.RAST.CDS.5847 or ERR2221285.contigs.RAST.CDS.2153 or ERR2221285.contigs.RAST.CDS.2736)
   MetaNetX MNXR93724

5. alpha,alpha-Trehalose:orthophosphate beta-D-glucosyltransferase, EC 2.4.1.64
   phosphate + Trehalose <-> beta D-Glucose 1-phosphate + D-glucose  (cytoplasm)
   Genes: (ERR2221285.contigs.RAST.CDS.2736 or ERR2221285.contigs.RAST.CDS.3174 or ERR2221285.contigs.RAST.CDS.2153 or ERR2221285.contigs.RAST.CDS.5847 or ERR2221285.contigs.RAST.CDS.3691 or ERR2221285.contigs.RAST.CDS.1835) and (ERR2221285.contigs.RAST.CDS.5847 or ERR2221285.contigs.RAST.CDS.2153 or ERR2221285.contigs.RAST.CDS.3174 or ERR2221285.contigs.RAST.CDS.2736 or ERR2221285.contigs.RAST.CDS.1835 or ERR2221285.contigs.RAST.CDS.3691)
   MetaNetX MNXR93767

6. Maltodextrin glucosidase (dextrin), EC 3.2.1.20
   Dextrin + 5 H2O -> 6 D-glucose  (cytoplasm)
   Genes: ERR2221285.contigs.RAST.CDS.234
   MetaNetX MNXR94314

7. beta-fructofuranosidase, EC 3.2.1.26
   H2O + Sucrose 6-phosphate -> D-Fructose + D-Glucose 6-phosphate  (cytoplasm)
   Genes: ERR2221285.contigs.RAST.CDS.1151 or ERR2221285.contigs.RAST.CDS.4695 or ERR2221285.contigs.RAST.CDS.2314 or ERR2221285.contigs.RAST.CDS.57
   MetaNetX MNXR82862

8. glycogen synthase (ADPGlc), EC 2.4.1.21
   ADP alpha-D-glucoside(2-) -> ADP + Glycogen + H+  (cytoplasm)
   Genes: ERR2221285.contigs.RAST.CDS.5271
   MetaNetX MNXR80378

9. glycogen phosphorylase
   Glycogen + phosphate -> D-Glucose 1-phosphate  (cytoplasm)
   Genes: ERR2221285.contigs.RAST.CDS.235 or ERR2221285.contigs.RAST.CDS.1389
   MetaNetX MNXR93939

10. Glucose-1-phosphate cytidylyltransferase (EC 2.7.7.33)
   CTP + D-Glucose 1-phosphate + H+ <-> CDPglucose + Diphosphate  (cytoplasm)
   Genes: ERR2221285.contigs.RAST.CDS.6590
   MetaNetX MNXR71287

11. Isomaltose 6-alpha-D-glucanohydrolase, EC 3.2.1.10
   H2O + Isomaltose, Brachiose -> 2 D-glucose  (cytoplasm)
   Genes: ERR2221285.contigs.RAST.CDS.234
   MetaNetX MNXR93734

12. maltose-6-phosphate hydrolase, EC 3.2.1.122
   H2O + Maltose 6-phosphate -> D-Glucose 6-phosphate + D-glucose  (cytoplasm)
   Genes: ERR2221285.contigs.RAST.CDS.6125 or ERR2221285.contigs.RAST.CDS.6283
   MetaNetX MNXR93691

13. maltose trehalose isomerase, EC 5.4.99.16
   Trehalose <-> Maltose  (cytoplasm)
   Genes: ERR2221285.contigs.RAST.CDS.3009
   MetaNetX MNXR3648

14. Amylomaltase (maltotriose), EC 2.4.1.25
   Maltose + maltotriose -> D-glucose + Maltotetraose  (cytoplasm)
   Genes: ERR2221285.contigs.RAST.CDS.5186
   MetaNetX MNXR94163

15. Amylomaltase (maltotetraose), EC 2.4.1.25
   Maltose + Maltotetraose -> D-glucose + maltopentaose  (cytoplasm)
   Genes: ERR2221285.contigs.RAST.CDS.5186
   MetaNetX MNXR94164

16. Amylomaltase (maltopentaose), EC 2.4.1.25
   Maltose + maltopentaose -> D-glucose + Maltohexaose  (cytoplasm)
   Genes: ERR2221285.contigs.RAST.CDS.5186
   MetaNetX MNXR94165

17. Amylomaltase (maltohexaose), EC 2.4.1.25
   Maltose + Maltohexaose -> D-glucose + maltoheptaose  (cytoplasm)
   Genes: ERR2221285.contigs.RAST.CDS.5186
   MetaNetX MNXR94166

18. Maltodextrin glucosidase (maltoheptaose), EC 3.2.1.1
   H2O + maltoheptaose -> D-glucose + Maltohexaose  (cytoplasm)
   Genes: ERR2221285.contigs.RAST.CDS.234
   MetaNetX MNXR94230

19. Maltodextrin glucosidase (maltohexaose), EC 3.2.1.1
   H2O + Maltohexaose -> D-glucose + maltopentaose  (cytoplasm)
   Genes: ERR2221285.contigs.RAST.CDS.234
   MetaNetX MNXR94229

20. Maltodextrin glucosidase (maltopentaose), EC 3.2.1.1
   H2O + maltopentaose -> D-glucose + Maltotetraose  (cytoplasm)
   Genes: ERR2221285.contigs.RAST.CDS.234
   MetaNetX MNXR93798

21. Maltodextrin glucosidase (maltotetraose), EC 3.2.1.1
   H2O + Maltotetraose -> D-glucose + maltotriose  (cytoplasm)
   Genes: ERR2221285.contigs.RAST.CDS.234
   MetaNetX MNXR94228

22. Maltodextrin Glucosidase (Maltotriose), EC 3.2.1.20
   H2O + maltotriose -> D-glucose + Maltose  (cytoplasm)
   Genes: ERR2221285.contigs.RAST.CDS.234
   MetaNetX MNXR101619

23. Alpha-Glucosidase, EC 3.2.1.20
   H2O + Maltose -> 2 D-glucose  (cytoplasm)
   Genes: ERR2221285.contigs.RAST.CDS.234 or ERR2221285.contigs.RAST.CDS.5300 or ERR2221285.contigs.RAST.CDS.2360 or ERR2221285.contigs.RAST.CDS.2603 or ERR2221285.contigs.RAST.CDS.1002
   KEGG R00028; MetaNetX MNXR101350

24. maltose O-acetyltransferase, EC 2.3.1.79
   Acetyl-CoA + Maltose <-> Acetyl-maltose + CoA  (cytoplasm)
   Genes: ERR2221285.contigs.RAST.CDS.3815
   MetaNetX MNXR3392

25. trehalose-6-phosphate hydrolase, EC 3.2.1.93
   H2O + alpha,alpha-Trehalose 6-phosphate -> D-Glucose 6-phosphate + D-glucose  (cytoplasm)
   Genes: ERR2221285.contigs.RAST.CDS.179 or ERR2221285.contigs.RAST.CDS.6285 or ERR2221285.contigs.RAST.CDS.1834
   MetaNetX MNXR93690